A KEGG organism pathway
Organism: Humisphaera borealis (Prokaryotes > Bacteria > Planctomycetota > Humisphaera)
Genes are placed on KEGG's reference pathway by orthology. The organism may not use every step.

Reaction sequence 1 (genes listed for only part of it)
1) Glycine + NAD+ => ADP-5-ethyl-4-methylthiazole-2-carboxylate. NAD+ + Glycine + Hydrogen sulfide <=> Nicotinamide + ADP-5-ethyl-4-methylthiazole-2-carboxylate + 3 H2O (R12026, EC 2.4.2.59). Catalysed by sulfide-dependent adenosine diphosphate thiazole synthase: IPV69_04150.
2) ADP-5-ethyl-4-methylthiazole-2-carboxylate => 2-(2-Carboxy-4-methylthiazol-5-yl)ethyl phosphate. Reaction R10711. No gene is listed for this step.
3) New starting compound: Aminoimidazole ribotide => 4-Amino-2-methyl-5-(phosphooxymethyl)pyrimidine. Aminoimidazole ribotide + S-Adenosyl-L-methionine <=> 4-Amino-2-methyl-5-(phosphooxymethyl)pyrimidine + 5'-Deoxyadenosine + L-Methionine + Formate + CO (R03472, EC 4.1.99.17). Catalysed by phosphomethylpyrimidine synthase: thiC (IPV69_05310).
4) 4-Amino-2-methyl-5-(phosphooxymethyl)pyrimidine => 4-Amino-5-hydroxymethyl-2-methylpyrimidine diphosphate. Reaction R04509. No gene is listed for this step.
5) 4-Amino-5-hydroxymethyl-2-methylpyrimidine diphosphate + 2-(2-Carboxy-4-methylthiazol-5-yl)ethyl phosphate => Thiamin monophosphate. 4-Amino-5-hydroxymethyl-2-methylpyrimidine diphosphate + 2-(2-Carboxy-4-methylthiazol-5-yl)ethyl phosphate <=> Thiamin monophosphate + Diphosphate + CO2 (R10712, EC 2.5.1.3). Catalysed by thiamine-phosphate pyrophosphorylase: thiE (IPV69_03520).
6) Thiamin monophosphate => Thiamin diphosphate. ATP + Thiamin monophosphate <=> ADP + Thiamin diphosphate (R00617, EC 2.7.4.16). Catalysed by thiamine-monophosphate kinase: IPV69_22370.

Further reactions
* 1-Deoxy-D-xylulose 5-phosphate + Iminoglycine + Thiocarboxy-[sulfur-carrier protein] => 2-[(2R,5Z)-2-Carboxy-4-methylthiazol-5(2H)-ylidene]ethyl phosphate. 1-Deoxy-D-xylulose 5-phosphate + Iminoglycine + Thiocarboxy-[sulfur-carrier protein] <=> 2-[(2R,5Z)-2-Carboxy-4-methylthiazol-5(2H)-ylidene]ethyl phosphate + Sulfur-carrier protein + 2 H2O (R10247, EC 2.8.1.10). Catalysed by thiazole synthase: IPV69_15925.
* Thiamin monophosphate => Thiamine. Thiamin monophosphate + H2O <=> Thiamine + Orthophosphate (R02135, EC 3.1.3.100). Catalysed by ribosome biogenesis GTPase / thiamine phosphate phosphatase: rsgA (IPV69_03645).
* 4-Amino-5-hydroxymethyl-2-methylpyrimidine diphosphate + 4-Methyl-5-(2-phosphooxyethyl)thiazole => Thiamin monophosphate. 4-Amino-5-hydroxymethyl-2-methylpyrimidine diphosphate + 4-Methyl-5-(2-phosphooxyethyl)thiazole <=> Diphosphate + Thiamin monophosphate (R03223, EC 2.5.1.3). Catalysed by thiamine-phosphate pyrophosphorylase: thiE.
* Thiamin diphosphate => Thiamin monophosphate. Thiamin diphosphate + H2O <=> Thiamin monophosphate + Orthophosphate (R00615, EC 3.6.1.-). Catalysed by ribosome biogenesis GTPase / thiamine phosphate phosphatase: rsgA.
* Thiamin diphosphate => Thiamin triphosphate. Thiamin diphosphate + ADP <=> Thiamin triphosphate + AMP (R11319, EC 2.7.4.3). Catalysed by adenylate kinase: IPV69_07020, IPV69_22140.
* D-Glyceraldehyde 3-phosphate + Pyruvate => 1-Deoxy-D-xylulose 5-phosphate. Pyruvate + D-Glyceraldehyde 3-phosphate <=> 1-Deoxy-D-xylulose 5-phosphate + CO2 (R05636, EC 2.2.1.7). Catalysed by 1-deoxy-D-xylulose-5-phosphate synthase: IPV69_22625.
* [Enzyme]-cysteine + L-Cysteine => [Enzyme]-S-sulfanylcysteine. [Enzyme]-cysteine + L-Cysteine <=> [Enzyme]-S-sulfanylcysteine + L-Alanine (R07460, EC 2.8.1.7). Catalysed by cysteine desulfurase: IPV69_06210, IPV69_15615, IPV69_19815.

Name of this pathway: Thiamine metabolism - Humisphaera borealis
KEGG pathway hbs00730
Class: Metabolism > Metabolism of cofactors and vitamins
